A KEGG organism pathway
Organism: Pantherophis guttatus (corn snake) (Eukaryotes > Animals > Reptiles > Squamata)
Genes are placed on KEGG's reference pathway by orthology. The organism may not use every step.

Interactions and regulation (reference wiring, genes placed by orthology):
Calcium cation binds GUCA1A/GUCA1B/GUCA1C.
GUCA1A/GUCA1B/GUCA1C inhibits GUCY2D/117671260 [GUCY2F]/132709343 [GUCY2F].
GUCY2D/117671260 [GUCY2F]/132709343 [GUCY2F] activates 3',5'-Cyclic GMP.
RCVRN inhibits GRK7.
RCVRN binds Calcium cation.
Calcium cation binds CALM1 group (CALM1, CALM2, CALML6, CALML4, CALM3, 117670285 [CALM], 117672463 [CALM]).
CALM1 group inhibits CNGA1/CNGB1.
3',5'-Cyclic GMP binds CNGA1/CNGB1.
RCVRN dissociates from Calcium cation.
GRK7 inhibits RHO by phosphorylation.
RHO activates GNAT1/GNAT2/GNB1.
GNAT1/GNAT2/GNB1 activates PDE6B.
SAG inhibits RHO.
117662929 [RGS9] inhibits GNAT1/GNAT2/GNB1.
Magnesium cation binds GUCA1A/GUCA1B/GUCA1C.
GUCA1A/GUCA1B/GUCA1C activates GUCY2D/117671260 [GUCY2F]/132709343 [GUCY2F].
RHO binds 11-cis-Retinal.
Retinal binds RHO.
3',5'-Cyclic GMP dissociates from CNGA1/CNGB1.

Genes:
GRK7 (117678335): rhodopsin kinase GRK7 [K00909; EC 2.7.11.14]
CALM1 (117665909): calmodulin-1 isoform X1 [K02183]
117670285: calmodulin-1 [K02183]
CALM2 (117671613): calmodulin-2 [K02183]
117672463: calmodulin-1-like [K02183]
CALML6 (117675835): calmodulin-like protein 6 [K02183]
CALML4 (117676189): calmodulin-like protein 4 [K02183]
CALM3 (117677786): calmodulin-3 [K02183]
RHO (117673899): rhodopsin [K04250]
GNB1 (117675836): guanine nucleotide-binding protein G(I)\/G(S)\/G(T) subunit beta-1 [K04536]
GNAT1 (117660554): guanine nucleotide-binding protein G(t) subunit alpha 1/2 [K04631]
GNAT2 (117664052): guanine nucleotide-binding protein G(t) subunit alpha 1/2 [K04631]
CNGA1 (117662093): cyclic nucleotide gated channel alpha 1 [K04948]
CNGB1 (117670445): cyclic nucleotide gated channel beta 1 [K04952]
GUCA1A (117663831): guanylyl cyclase-activating protein 1 [K08328]
GUCA1B (117663837): guanylyl cyclase-activating protein 2 [K08328]
GUCA1C (117664376): guanylyl cyclase-activating protein 3 [K08328]
GUCY2D (117671248): retinal guanylyl cyclase 1 [K12321; EC 4.6.1.2]
117671260: retinal guanylyl cyclase 2-like [K12322; EC 4.6.1.2]
132709343: LOW QUALITY PROTEIN: retinal guanylyl cyclase 2-like [K12322; EC 4.6.1.2]
PDE6B (117662028): rod cGMP-specific 3',5'-cyclic phosphodiesterase subunit beta [K13756; EC 3.1.4.35]
RCVRN (117666702): recoverin [K13764]
117662929: regulator of G-protein signaling 9 [K13765]
SAG (117678531): S-arrestin [K19627]

The pathway described above: Phototransduction - Pantherophis guttatus (corn snake)
KEGG pathway pgut04744
Class: Organismal Systems > Sensory system
